Pathway: Pentose phosphate pathway - Bacillus wiedmannii
KEGG pathway bwd00030
Organism: Bacillus wiedmannii (Prokaryotes > Bacteria > Bacilli > Bacillus)
Derived from the reference map by orthology, which does not show that the pathway is active here.
Class: Metabolism > Carbohydrate metabolism

Pentose phosphate pathway (Pentose phosphate cycle) (module M00004, complete in this genome)
Step 1: beta-D-Glucose 6-phosphate => D-Glucono-1,5-lactone 6-phosphate. beta-D-Glucose 6-phosphate + NADP+ <=> D-Glucono-1,5-lactone 6-phosphate + NADPH + H+ (R02736, EC 1.1.1.363, 1.1.1.49). Catalysed by glucose-6-phosphate 1-dehydrogenase: CT694_17910. Alternatively: beta-D-Glucose 6-phosphate + NAD+ <=> D-Glucono-1,5-lactone 6-phosphate + NADH + H+ (R10907, EC 1.1.1.363). Catalysed by glucose-6-phosphate 1-dehydrogenase: CT694_17910.
Step 2: D-Glucono-1,5-lactone 6-phosphate => 6-Phospho-D-gluconate. D-Glucono-1,5-lactone 6-phosphate + H2O <=> 6-Phospho-D-gluconate (R02035, EC 3.1.1.31). Catalysed by 6-phosphogluconolactonase: CT694_17890.
Step 3: 6-Phospho-D-gluconate => D-Ribulose 5-phosphate. 6-Phospho-D-gluconate + NADP+ <=> D-Ribulose 5-phosphate + CO2 + NADPH + H+ (R01528, EC 1.1.1.44). Catalysed by 6-phosphogluconate dehydrogenase: gnd (CT694_12065), gnd (CT694_17905). Alternatively: 6-Phospho-D-gluconate + NAD+ <=> D-Ribulose 5-phosphate + CO2 + NADH + H+ (R10221, EC 1.1.1.343). Catalysed by 6-phosphogluconate dehydrogenase: gnd.
Step 4: D-Ribulose 5-phosphate <=> D-Xylulose 5-phosphate (R01529, EC 5.1.3.1). Catalysed by ribulose-phosphate 3-epimerase: CT694_20775.
Step 5: From the product of step 3: D-Ribulose 5-phosphate <=> D-Ribose 5-phosphate. D-Ribose 5-phosphate <=> D-Ribulose 5-phosphate (R01056, EC 5.3.1.6). Catalysed by ribose 5-phosphate isomerase A: CT694_10335, CT694_14880; ribose 5-phosphate isomerase B: rpiB (CT694_28585).
Step 6: D-Ribose 5-phosphate + D-Xylulose 5-phosphate <=> Sedoheptulose 7-phosphate + D-Glyceraldehyde 3-phosphate. Sedoheptulose 7-phosphate + D-Glyceraldehyde 3-phosphate <=> D-Ribose 5-phosphate + D-Xylulose 5-phosphate (R01641, EC 2.2.1.1). Catalysed by transketolase: tkt (CT694_19570).
Step 7: Sedoheptulose 7-phosphate + D-Glyceraldehyde 3-phosphate <=> D-Erythrose 4-phosphate + D-Fructose 6-phosphate (R08575, EC 2.2.1.2). Catalysed by transaldolase: fsa (CT694_03775), fsa (CT694_17900).
Step 8: D-Erythrose 4-phosphate + D-Xylulose 5-phosphate <=> D-Fructose 6-phosphate + D-Glyceraldehyde 3-phosphate. D-Fructose 6-phosphate + D-Glyceraldehyde 3-phosphate <=> D-Erythrose 4-phosphate + D-Xylulose 5-phosphate (R01067, EC 2.2.1.1). Catalysed by transketolase: tkt.
Step 9: D-Fructose 6-phosphate <=> alpha-D-Glucose 6-phosphate. alpha-D-Glucose 6-phosphate <=> D-Fructose 6-phosphate (R13199, EC 5.3.1.9). Catalysed by glucose-6-phosphate isomerase: CT694_26215.
Step 10: alpha-D-Glucose 6-phosphate <=> beta-D-Glucose 6-phosphate (R02739, EC 5.3.1.9). Catalysed by glucose-6-phosphate isomerase: CT694_26215.

Formaldehyde assimilation, ribulose monophosphate pathway (module M00345, partly present)
Step 1: D-Ribulose 5-phosphate + Formaldehyde <=> D-arabino-Hex-3-ulose 6-phosphate. Reaction R05338. No gene is listed for this step.
Step 2: D-arabino-Hex-3-ulose 6-phosphate <=> D-Fructose 6-phosphate. Reaction R05339. No gene is listed for this step.
Step 3: D-Fructose 6-phosphate => D-Fructose 1,6-bisphosphate. ATP + D-Fructose 6-phosphate <=> ADP + D-Fructose 1,6-bisphosphate (R00756, EC 2.7.1.11). Catalysed by 6-phosphofructokinase 1: pfkA (CT694_24570).
Step 4: D-Fructose 1,6-bisphosphate <=> D-Glyceraldehyde 3-phosphate. D-Fructose 1,6-bisphosphate <=> Glycerone phosphate + D-Glyceraldehyde 3-phosphate (R01068, EC 4.1.2.13). Catalysed by fructose-bisphosphate aldolase, class II: fba (CT694_28680).

Further reactions
2-Dehydro-3-deoxy-6-phospho-D-gluconate <=> D-Glyceraldehyde 3-phosphate + Pyruvate (R05605, EC 4.1.2.14). Catalysed by 2-dehydro-3-deoxyphosphogluconate aldolase / (4S)-4-hydroxy-2-oxoglutarate aldolase: CT694_29600.
D-Ribose 5-phosphate <=> 5-Phospho-alpha-D-ribose 1-diphosphate. ATP + D-Ribose 5-phosphate <=> AMP + 5-Phospho-alpha-D-ribose 1-diphosphate (R01049, EC 2.7.6.1). Catalysed by ribose-phosphate pyrophosphokinase: CT694_00295.
2-Dehydro-3-deoxy-D-gluconate => 2-Dehydro-3-deoxy-6-phospho-D-gluconate. ATP + 2-Dehydro-3-deoxy-D-gluconate <=> ADP + 2-Dehydro-3-deoxy-6-phospho-D-gluconate (R01541, EC 2.7.1.45). Catalysed by 2-dehydro-3-deoxygluconokinase: CT694_25915, CT694_29605.
D-Glyceraldehyde 3-phosphate => 3-Phospho-D-glycerate. D-Glyceraldehyde 3-phosphate + NADP+ + H2O <=> 3-Phospho-D-glycerate + NADPH + H+ (R01058, EC 1.2.1.9). Catalysed by glyceraldehyde-3-phosphate dehydrogenase (NADP+): CT694_04765.
D-Fructose 1,6-bisphosphate => D-Fructose 6-phosphate. D-Fructose 1,6-bisphosphate + H2O <=> D-Fructose 6-phosphate + Orthophosphate (R00762, EC 3.1.3.11). Catalysed by fructose-1,6-bisphosphatase II: glpX (CT694_26535), glpX (CT694_28670).
alpha-D-Glucose 6-phosphate <=> beta-D-Fructose 6-phosphate (R02740, EC 5.3.1.9). Catalysed by glucose-6-phosphate isomerase: CT694_26215.
D-Gluconic acid => 6-Phospho-D-gluconate. ATP + D-Gluconic acid <=> ADP + 6-Phospho-D-gluconate (R01737, EC 2.7.1.12). Catalysed by gluconokinase: gntK (CT694_12055), gntK (CT694_17895).
D-Gluconic acid <=> 2-Keto-D-gluconic acid. D-Gluconic acid + NADP+ <=> 2-Keto-D-gluconic acid + NADPH + H+ (R01739, EC 1.1.1.215). Catalysed by glyoxylate/hydroxypyruvate/2-ketogluconate reductase: CT694_26245.
D-Ribose <=> D-Ribose 5-phosphate. ATP + D-Ribose <=> ADP + D-Ribose 5-phosphate (R01051, EC 2.7.1.15). Catalysed by ribokinase: rbsK (CT694_03750).
alpha-D-Ribose 1-phosphate <=> D-Ribose 5-phosphate (R01057, EC 5.4.2.2, 5.4.2.7). Catalysed by phosphoglucomutase: CT694_26320; phosphopentomutase: deoB (CT694_22010).
beta-D-Glucose <=> D-Glucono-1,5-lactone. beta-D-Glucose + NAD+ <=> D-Glucono-1,5-lactone + NADH + H+ (R01520, EC 1.1.1.47). Catalysed by glucose 1-dehydrogenase: CT694_25245.
beta-D-Glucose <=> D-Glucono-1,5-lactone. beta-D-Glucose + NADP+ <=> D-Glucono-1,5-lactone + NADPH + H+ (R01521, EC 1.1.1.47). Catalysed by glucose 1-dehydrogenase: CT694_25245.
2-Deoxy-D-ribose 1-phosphate <=> 2-Deoxy-D-ribose 5-phosphate (R02749, EC 5.4.2.7). Catalysed by phosphopentomutase: deoB.
2-Deoxy-D-ribose 5-phosphate <=> D-Glyceraldehyde 3-phosphate. 2-Deoxy-D-ribose 5-phosphate <=> D-Glyceraldehyde 3-phosphate + Acetaldehyde (R01066, EC 4.1.2.4). Catalysed by deoxyribose-phosphate aldolase: deoC (CT694_10170).
Deoxyribose <=> 2-Deoxy-D-ribose 5-phosphate. 2-Deoxy-D-ribose 5-phosphate + ADP <=> Deoxyribose + ATP (R02750, EC 2.7.1.15). Catalysed by ribokinase: rbsK.

Modules complete in this genome
Pentose phosphate pathway (Pentose phosphate cycle) (M00004)
PRPP biosynthesis, ribose-5P => PRPP (M00005)
Pentose phosphate pathway, oxidative phase, glucose-6P => ribulose-5P (M00006)
Pentose phosphate pathway, non-oxidative phase, fructose-6P => ribose-5P (M00007)
